Target: Foxl2
Organism: Mus musculus (translated from human by orthology)
Identifier: O88470
Protein name: Forkhead box protein L2

Regulation collected from pathway and interaction resources:
1. Gsk3b (Glycogen synthase kinase-3 beta) acts on Foxl2 [PhosphoSite, Sparser, iPTMnet; PMID 22022399, 24390485, 25871347, 29409506]
2. Foxl2 (Forkhead box protein L2) activates Foxl2 [SPIKE; PMID 18158309, 18635577]
3. Ube2i (SUMO-conjugating enzyme UBC9) activates Foxl2 [SIGNOR, SPIKE; PMID 19744555, 20209145]
4. Ddx20 (Probable ATP-dependent RNA helicase DDX20) activates Foxl2 [SIGNOR; PMID 16153597]
5. Lats1 (Serine/threonine-protein kinase LATS1) activates Foxl2 [Lit-BM-17, SIGNOR, SPIKE; PMID 20407010]
6. Pak1 acts on Foxl2 [HPRD, HPRD-phos, PhosphoPoint, PhosphoSite, iPTMnet, phosphoELM; PMID 12560069]
7. Sirt1 (NAD-dependent protein deacetylase sirtuin-1) inhibits Foxl2 [SIGNOR, SPIKE; PMID 19010791]
8. Transcription factors without a cited paper, each regulates transcription of Foxl2: Foxl2 [TFe, DoRothEA confidence A]
9. Sumoylation at Lys25 by Ube2i [SIGNOR; PMID 19744555]
10. Phosphorylation at Ser33 by Gsk3b [PhosphoSite, Sparser; PMID 29409506]